Pathway: Nitrotoluene degradation - Streptomyces tsukubensis
KEGG pathway stsu00633
Organism: Streptomyces tsukubensis (Prokaryotes > Bacteria > Actinomycetota > Streptomyces)
The steps and any description are KEGG's general ones. This genome's genes are matched to them by orthology.
Only part of this genome's gene assignments is listed here.
Class: Metabolism > Xenobiotics biodegradation and metabolism

[Reactions]
  Trinitrotoluene => 4-Hydroxylamino-2,6-dinitrotoluene. Trinitrotoluene + 2 NADPH + 2 H+ <=> 4-Hydroxylamino-2,6-dinitrotoluene + 2 NADP+ + H2O (R08014, EC 1.-.-.-). Catalysed by N-ethylmaleimide reductase: B7R87_06100.
  2,4-Diamino-6-nitrotoluene <=> 2,4-Diamino-6-hydroxylaminotoluene (R08034, EC 1.12.99.6). Catalysed by hydrogenase small subunit: B7R87_02465.
  Trinitrotoluene => 4-Hydroxylamino-2,6-dinitrotoluene. Trinitrotoluene + 2 NADH + 2 H+ <=> 4-Hydroxylamino-2,6-dinitrotoluene + 2 NAD+ + H2O (R08017, EC 1.-.-.-). Catalysed by N-ethylmaleimide reductase: B7R87_06100.
  Trinitrotoluene => 2-Hydroxylamino-4,6-dinitrotoluene. Trinitrotoluene + 2 NADH + 2 H+ <=> 2-Hydroxylamino-4,6-dinitrotoluene + 2 NAD+ + H2O (R08042, EC 1.-.-.-). Catalysed by N-ethylmaleimide reductase: B7R87_06100.
